EMBL GEMs Aeromonas salmonicida subsp salmonicida A449: Murein Biosynthesis
Organism: Aeromonas salmonicida subsp salmonicida A449
11 reactions and 9 genes.
The model file names no subsystems; reactions are grouped by the subsystem or pathway that their identifiers have in BiGG, VMH, KEGG or MetaCyc, so a group may be only a fragment of its pathway.

1. Murein D,D-carboxypeptidase (murein5p3p) (periplasm) (MDDCP5pp), EC 3.4.16.4
   H2O + Two linked disacharide pentapeptide and tripeptide murein units (uncrosslinked, middle of chain) → D-Alanine + Two linked disacharide tetrapeptide and tripeptide murein units (uncrosslinked, middle of chain)  (periplasm)
   Genes: WP_005314792.1 or ONZ54_RS05870

2. Murein L,D-carboxypeptidase (murein4p3p) (periplasm) (MLDCP2Bpp), EC 3.4.17.13
   H2O + Two linked disacharide tetrapeptide and tripeptide murein units (uncrosslinked, middle of chain) → D-Alanine + Two linked disacharide tripeptide murein units (uncrosslinked, middle of chain)  (periplasm)

3. Murein polymerizing transglycosylase (MPTG)
   2 Undecaprenyl-diphospho-N-acetylmuramoyl-(N-acetylglucosamine)-L-ala-D-glu-meso-2,6-diaminopimeloyl-D-ala-D-ala [cytosol] → 2 H+ [cytosol] + 2 Undecaprenyl diphosphate [cytosol] + Two linked disacharide pentapeptide murein units (uncrosslinked, middle of chain) [periplasm]
   Genes: WP_005313172.1 or WP_005317134.1 or WP_011898881.1 or (WP_005313172.1 and WP_043773629.1) or (WP_005317134.1 and WP_043773629.1) or (WP_011898881.1 and WP_043773629.1)

4. Murein crosslinking transpeptidase 1A:(A2pm->D-ala) (periplasm) (MCTP1App)
   Two linked disacharide pentapeptide murein units (uncrosslinked, middle of chain) → D-Alanine + Two disacharide linked murein units, pentapeptide crosslinked tetrapeptide (A2pm->D-ala) (middle of chain)  (periplasm)
   Genes: WP_005313172.1 or ONZ54_RS01980 or WP_005317134.1 or WP_005317346.1

5. Murein D,D-carboxypeptidase (murein5px4p) (periplasm) (MDDCP1pp), EC 3.4.16.4
   H2O + Two disacharide linked murein units, pentapeptide crosslinked tetrapeptide (A2pm->D-ala) (middle of chain) → D-Alanine + Two disacharide linked murein units, tetrapeptide corsslinked tetrapeptide (A2pm->D-ala) (middle of chain)  (periplasm)
   Genes: WP_005314792.1 or ONZ54_RS05870

6. Murein crosslinking transpeptidase 1B:(A2pm->A2pm) (periplasm) (MCTP1Bpp)
   Two linked disacharide pentapeptide murein units (uncrosslinked, middle of chain) → D-Alanyl-D-alanine + Two disacharide linked murein units, pentapeptide corsslinked tripeptide (A2pm->A2pm) (middle of chain)  (periplasm)
   Genes: WP_005313172.1 or WP_005317134.1

7. Murein D,D-carboxypeptidase (murein5p5p) (periplasm) (MDDCP3pp), EC 3.4.16.4
   H2O + Two linked disacharide pentapeptide murein units (uncrosslinked, middle of chain) → D-Alanine + Two linked disacharide pentapeptide and tetrapeptide murein units (uncrosslinked, middle of chain)  (periplasm)
   Genes: WP_005314792.1 or ONZ54_RS05870

8. Murein D,D-carboxypeptidase (murein5p4p) (periplasm) (MDDCP4pp), EC 3.4.16.4
   H2O + Two linked disacharide pentapeptide and tetrapeptide murein units (uncrosslinked, middle of chain) → D-Alanine + Two linked disacharide tetrapeptide murein units (uncrosslinked, middle of chain)  (periplasm)
   Genes: WP_005314792.1 or ONZ54_RS05870

9. Murein polymerizing transglycosylase 2 (three linked units) (MPTG2)
   Undecaprenyl-diphospho-N-acetylmuramoyl-(N-acetylglucosamine)-L-ala-D-glu-meso-2,6-diaminopimeloyl-D-ala-D-ala [cytosol] + Two linked disacharide pentapeptide murein units (uncrosslinked, middle of chain) [periplasm] → H+ [cytosol] + Undecaprenyl diphosphate [cytosol] + Three linked disacharide pentapeptide murein units (uncrosslinked, middle of chain) [periplasm]
   Genes: WP_005313172.1 or WP_005317134.1 or WP_011898881.1 or WP_085941611.1 or (WP_005313172.1 and WP_043773629.1) or (WP_005317134.1 and WP_043773629.1) or (WP_011898881.1 and WP_043773629.1)

10. Murein crosslinking transpeptidase 1A:(A2pm->D-ala) (periplasm) (MCTP2App)
   Three linked disacharide pentapeptide murein units (uncrosslinked, middle of chain) → 2 D-Alanine + Three disacharide linked murein units (pentapeptide crosslinked tetrapeptide (A2pm->D-ala) tetrapeptide corsslinked tetrapeptide (A2pm->D-ala)) (middle of chain)  (periplasm)
   Genes: WP_005313172.1 or ONZ54_RS01980 or WP_005317134.1 or WP_005317346.1

11. Murein D,D-carboxypeptidase (murein5px4px4p) (periplasm) (MDDCP2pp), EC 3.4.16.4
   H2O + Three disacharide linked murein units (pentapeptide crosslinked tetrapeptide (A2pm->D-ala) tetrapeptide corsslinked tetrapeptide (A2pm->D-ala)) (middle of chain) → D-Alanine + Three disacharide linked murein units (tetrapeptide crosslinked tetrapeptide (A2pm->D-ala) & tetrapeptide corsslinked tetrapeptide (A2pm->D-ala)) (middle of chain)  (periplasm)
   Genes: WP_005314792.1 or ONZ54_RS05870